Organism: Trypanosoma cruzi marinkellei. Proteins placed by automatic annotation (unreviewed entries).

Member: deoxyhypusine monooxygenase (EC 1.14.99.29). Genes: MOQ_002301 (K2NEH4)
  [eIF5A protein]-deoxyhypusine + AH2 + O2 = [eIF5A protein]-hypusine + A + H2O [RHEA:14101]

Pathway: eIF5A hypusination (protein modification) in Trypanosoma cruzi marinkellei.
